Pathway: Glycolysis / Gluconeogenesis - Escherichia marmotae
KEGG pathway ema00010
Organism: Escherichia marmotae (Prokaryotes > Bacteria > Enterobacteria > Escherichia)
Derived from the reference map by orthology, which does not show that the pathway is active here.
Class: Metabolism > Carbohydrate metabolism

Glycolysis is the process of converting glucose into pyruvate and generating small amounts of ATP (energy) and NADH (reducing power). It is a central pathway that produces important precursor metabolites: six-carbon compounds of glucose-6P and fructose-6P and three-carbon compounds of glycerone-P, glyceraldehyde-3P, glycerate-3P, phosphoenolpyruvate, and pyruvate. Acetyl-CoA, another important precursor metabolite, is produced by oxidative decarboxylation of pyruvate. When the enzyme genes of this pathway are examined in completely sequenced genomes, the reaction steps of three-carbon compounds from glycerone-P to pyruvate form a conserved core module, which is found in almost all organisms and which sometimes contains operon structures in bacterial genomes. Gluconeogenesis is a synthesis pathway of glucose from noncarbohydrate precursors. It is essentially a reversal of glycolysis with minor variations of alternative paths.

Glycolysis (Embden-Meyerhof pathway), glucose => pyruvate (module M00001, complete in this genome):
1) alpha-D-Glucose => alpha-D-Glucose 6-phosphate. ATP + alpha-D-Glucose <=> ADP + alpha-D-Glucose 6-phosphate (R01786, EC 2.7.1.2). Catalysed by glucokinase: C1192_23510.
2) alpha-D-Glucose 6-phosphate <=> D-Fructose 6-phosphate (R13199, EC 5.3.1.9). Catalysed by glucose-6-phosphate isomerase: C1192_18450.
3) D-Fructose 6-phosphate => D-Fructose 1,6-bisphosphate. ATP + D-Fructose 6-phosphate <=> ADP + D-Fructose 1,6-bisphosphate (R00756, EC 2.7.1.11). Catalysed by 6-phosphofructokinase 1: pfkA (C1192_17785); 6-phosphofructokinase 2: C1192_03675.
4) D-Fructose 1,6-bisphosphate <=> Glycerone phosphate + D-Glyceraldehyde 3-phosphate (R01068, EC 4.1.2.13). Catalysed by fructose-bisphosphate aldolase, class II: C1192_20985; fructose-bisphosphate aldolase, class I: C1192_01480.
5) Glycerone phosphate <=> D-Glyceraldehyde 3-phosphate. D-Glyceraldehyde 3-phosphate <=> Glycerone phosphate (R01015, EC 5.3.1.1). Catalysed by triosephosphate isomerase (TIM): C1192_17800.
6) D-Glyceraldehyde 3-phosphate <=> 3-Phospho-D-glyceroyl phosphate. D-Glyceraldehyde 3-phosphate + Orthophosphate + NAD+ <=> 3-Phospho-D-glyceroyl phosphate + NADH + H+ (R01061, EC 1.2.1.12). Catalysed by glyceraldehyde 3-phosphate dehydrogenase (phosphorylating): C1192_03420.
7) 3-Phospho-D-glyceroyl phosphate <=> 3-Phospho-D-glycerate. ATP + 3-Phospho-D-glycerate <=> ADP + 3-Phospho-D-glyceroyl phosphate (R01512, EC 2.7.2.3). Catalysed by phosphoglycerate kinase: C1192_20980.
8) 3-Phospho-D-glycerate <=> 2-Phospho-D-glycerate. 2-Phospho-D-glycerate <=> 3-Phospho-D-glycerate (R01518, EC 5.4.2.11, 5.4.2.12). Catalysed by 2,3-bisphosphoglycerate-dependent phosphoglycerate mutase: C1192_08560; 2,3-bisphosphoglycerate-independent phosphoglycerate mutase: C1192_17565; 2,3-bisphosphoglycerate-dependent phosphoglycerate mutase: C1192_12995.
9) 2-Phospho-D-glycerate <=> Phosphoenolpyruvate. 2-Phospho-D-glycerate <=> Phosphoenolpyruvate + H2O (R00658, EC 4.2.1.11). Catalysed by enolase 1/2/3: C1192_21750.
10) Phosphoenolpyruvate => Pyruvate. ATP + Pyruvate <=> ADP + Phosphoenolpyruvate (R00200, EC 2.7.1.40). Catalysed by pyruvate kinase: pyk (C1192_06355), C1192_03875.

Gluconeogenesis, oxaloacetate => fructose-6P (module M00003, complete in this genome):
1) Oxaloacetate => Phosphoenolpyruvate. ATP + Oxaloacetate <=> ADP + Phosphoenolpyruvate + CO2 (R00341, EC 4.1.1.49). Catalysed by phosphoenolpyruvate carboxykinase (ATP): pckA (C1192_14855).
2) Phosphoenolpyruvate <=> 2-Phospho-D-glycerate. Reaction R00658 (C1192_21750), as in step 9 of module M00001.
3) 2-Phospho-D-glycerate <=> 3-Phospho-D-glycerate. Reaction R01518 (C1192_08560, C1192_17565, C1192_12995), as in step 8 of module M00001.
4) 3-Phospho-D-glycerate <=> 3-Phospho-D-glyceroyl phosphate. Reaction R01512 (C1192_20980), as in step 7 of module M00001.
5) 3-Phospho-D-glyceroyl phosphate <=> D-Glyceraldehyde 3-phosphate. Reaction R01061 (C1192_03420), as in step 6 of module M00001.
6) D-Glyceraldehyde 3-phosphate <=> Glycerone phosphate. Reaction R01015 (C1192_17800), as in step 5 of module M00001.
7) Glycerone phosphate + D-Glyceraldehyde 3-phosphate <=> D-Fructose 1,6-bisphosphate. Reaction R01068 (C1192_20985, C1192_01480), as in step 4 of module M00001.
8) D-Fructose 1,6-bisphosphate => D-Fructose 6-phosphate. D-Fructose 1,6-bisphosphate + H2O <=> D-Fructose 6-phosphate + Orthophosphate (R00762, EC 3.1.3.11). Catalysed by fructose-1,6-bisphosphatase II: glpX (C1192_17830), glpX (C1192_20920); fructose-1,6-bisphosphatase I: C1192_19670.

Pyruvate oxidation, pyruvate => acetyl-CoA (module M00307, complete in this genome):
1) Pyruvate + Thiamin diphosphate => 2-(alpha-Hydroxyethyl)thiamine diphosphate. Pyruvate + Thiamin diphosphate <=> 2-(alpha-Hydroxyethyl)thiamine diphosphate + CO2 (R00014, EC 1.2.4.1). Catalysed by pyruvate dehydrogenase E1 component: aceE (C1192_12405).
2) 2-(alpha-Hydroxyethyl)thiamine diphosphate + Enzyme N6-(lipoyl)lysine <=> [Dihydrolipoyllysine-residue acetyltransferase] S-acetyldihydrolipoyllysine + Thiamin diphosphate (R03270, EC 1.2.4.1). Catalysed by pyruvate dehydrogenase E1 component: aceE.
3) [Dihydrolipoyllysine-residue acetyltransferase] S-acetyldihydrolipoyllysine <=> Acetyl-CoA + Enzyme N6-(dihydrolipoyl)lysine. Acetyl-CoA + Enzyme N6-(dihydrolipoyl)lysine <=> CoA + [Dihydrolipoyllysine-residue acetyltransferase] S-acetyldihydrolipoyllysine (R02569, EC 2.3.1.12). Catalysed by pyruvate dehydrogenase E2 component (dihydrolipoyllysine-residue acetyltransferase): aceF (C1192_12400).
  Alternative to steps 1-3: Pyruvate => Acetyl-CoA. Pyruvate + CoA + NAD+ <=> Acetyl-CoA + CO2 + NADH + H+ (R00209, EC 1.2.1.104). Catalysed by pyruvate dehydrogenase E1 component: aceE; dihydrolipoyl dehydrogenase: lpdA (C1192_12395); pyruvate dehydrogenase E2 component (dihydrolipoyllysine-residue acetyltransferase): aceF. Alternatively: 2 Reduced ferredoxin + Acetyl-CoA + CO2 + 2 H+ <=> 2 Oxidized ferredoxin + Pyruvate + CoA (R01196, EC 1.2.7.1). Catalysed by pyruvate-ferredoxin/flavodoxin oxidoreductase: nifJ (C1192_05390). Alternatively: Pyruvate + CoA + Oxidized flavodoxin <=> Acetyl-CoA + CO2 + Reduced flavodoxin (R10866, EC 1.2.8.1). Catalysed by pyruvate-ferredoxin/flavodoxin oxidoreductase: nifJ.
4) Enzyme N6-(dihydrolipoyl)lysine <=> Enzyme N6-(lipoyl)lysine. Enzyme N6-(dihydrolipoyl)lysine + NAD+ <=> Enzyme N6-(lipoyl)lysine + NADH + H+ (R07618, EC 1.8.1.4). Catalysed by dihydrolipoyl dehydrogenase: lpdA.

Further reactions:
  alpha-D-Glucose <=> beta-D-Glucose (R01602, EC 5.1.3.3). Catalysed by aldose 1-epimerase: galM (C1192_08555), C1192_16070, C1192_22810.
  beta-D-Glucose => beta-D-Glucose 6-phosphate. ATP + beta-D-Glucose <=> ADP + beta-D-Glucose 6-phosphate (R01600, EC 2.7.1.2). Catalysed by glucokinase: C1192_23510.
  alpha-D-Glucose 6-phosphate <=> beta-D-Glucose 6-phosphate (R02739, EC 5.1.3.15, 5.3.1.9). Catalysed by glucose-6-phosphate 1-epimerase: C1192_03415; glucose-6-phosphate isomerase: C1192_18450.
  alpha-D-Glucose 6-phosphate <=> beta-D-Fructose 6-phosphate (R02740, EC 5.3.1.9). Catalysed by glucose-6-phosphate isomerase: C1192_18450.
  Pyruvate <=> Phosphoenolpyruvate. ATP + Pyruvate + H2O <=> AMP + Phosphoenolpyruvate + Orthophosphate (R00199, EC 2.7.9.2). Catalysed by pyruvate, water dikinase: C1192_03775.
  Acetate => Acetyl-CoA. ATP + Acetate + CoA <=> AMP + Diphosphate + Acetyl-CoA (R00235, EC 6.2.1.1). Catalysed by acetyl-CoA synthetase: acs (C1192_18695).
  Acetaldehyde <=> Acetate. Acetaldehyde + NADP+ + H2O <=> Acetate + NADPH + H+ (R00711, EC 1.2.1.-). Catalysed by aldehyde dehydrogenase: C1192_17695.
  Ethanol <=> Acetaldehyde. Ethanol + NADP+ <=> Acetaldehyde + NADPH + H+ (R00746, EC 1.1.1.2). Catalysed by alcohol dehydrogenase (NADP+): C1192_11175.
  Ethanol <=> Acetaldehyde. Ethanol + NAD+ <=> Acetaldehyde + NADH + H+ (R00754, EC 1.1.1.1). Catalysed by S-(hydroxymethyl)glutathione dehydrogenase / alcohol dehydrogenase: C1192_10880; alcohol dehydrogenase: C1192_23215; acetaldehyde dehydrogenase / alcohol dehydrogenase: C1192_05890; alcohol dehydrogenase, propanol-preferring: C1192_04770; alcohol dehydrogenase: C1192_17690.
  D-Glucose 1-phosphate => alpha-D-Glucose. D-Glucose 1-phosphate + H2O <=> alpha-D-Glucose + Orthophosphate (R00947, EC 3.1.3.10). Catalysed by glucose-1-phosphatase: C1192_07200; glucose-1-phosphatase: C1192_16065.
  D-Glucose 1-phosphate <=> alpha-D-Glucose 6-phosphate (R00959, EC 5.4.2.2). Catalysed by phosphoglucomutase: C1192_09270.
  D-Glucose => alpha-D-Glucose 6-phosphate. Protein N(pi)-phospho-L-histidine + D-Glucose <=> Protein histidine + alpha-D-Glucose 6-phosphate (R02738, EC 2.7.1.199). Catalysed by sugar PTS system EIIA component: C1192_23365; glucose PTS system EIICB or EIICBA component: C1192_06730; maltose/glucose PTS system EIICB component: C1192_04150.
  Salicin => Salicin 6-phosphate. Protein N(pi)-phospho-L-histidine + Salicin <=> Protein histidine + Salicin 6-phosphate (R04394, EC 2.7.1.-). Catalysed by sugar PTS system EIIA component: C1192_23365.
  Salicin 6-phosphate => beta-D-Glucose 6-phosphate. Salicin 6-phosphate + H2O <=> Salicyl alcohol + beta-D-Glucose 6-phosphate (R05134, EC 3.2.1.86). Catalysed by 6-phospho-beta-glucosidase: C1192_03625; 6-phospho-beta-glucosidase: C1192_21110.
  Arbutin => Arbutin 6-phosphate. Protein N(pi)-phospho-L-histidine + Arbutin <=> Protein histidine + Arbutin 6-phosphate (R05132, EC 2.7.1.-). Catalysed by sugar PTS system EIIA component: C1192_23365.
  Arbutin 6-phosphate => beta-D-Glucose 6-phosphate. Arbutin 6-phosphate + H2O <=> Hydroquinone + beta-D-Glucose 6-phosphate (R05133, EC 3.2.1.86). Catalysed by 6-phospho-beta-glucosidase: C1192_03625; 6-phospho-beta-glucosidase: C1192_21110.

Modules complete in this genome:
  Glycolysis, core module involving three-carbon compounds (M00002)
  Gluconeogenesis, oxaloacetate => fructose-6P (M00003)
  Glycolysis (Embden-Meyerhof pathway), glucose => pyruvate (M00001)
  Pyruvate oxidation, pyruvate => acetyl-CoA (M00307)
